AGORA2 Bacteroides fragilis ERR1022457: Pyruvate metabolism
Organism: Bacteroides fragilis ERR1022457
15 reactions and 16 genes.

reaction | equation | compartment | EC | gene rule | PMID
ACTD: acetoin dehydrogenase | (R)-Acetoin + NAD+ => Diacetyl + H+ + NADH | cytosol | 1.1.1.5 | ERR1022457.contigs.RAST.CDS.3638 | -
ALCD19: alcohol dehydrogenase (glycerol) | D-Glyceraldehyde + H+ + NADH <=> Glycerol + NAD+ | cytosol | 1.1.1.1 | ERR1022457.contigs.RAST.CDS.1046 | -
ALCD4: alcohol dehydrogenase (butanol) | butanol + NAD+ <=> Butanal + H+ + NADH | cytosol | 1.1.1.- | unknown gene and ERR1022457.contigs.RAST.CDS.470 | -
D_LACD: D-Lactate dehydrogenase irreversible | 2 Ferricytochrome c + D-lactate => 2 Ferrocytochrome C + 2 H+ + Pyruvate | cytosol | 1.1.2.4, 1.1.2.5 | ERR1022457.contigs.RAST.CDS.1496 | -
LDH_D: D-Lactate Dehydrogenase | D-lactate + NAD+ <=> H+ + NADH + Pyruvate | cytosol | 1.1.1.28 | ERR1022457.contigs.RAST.CDS.1496 | -
PFL: pyruvate formate lyase | CoA + Pyruvate => Acetyl-CoA + Formate | cytosol | 2.3.1.54 | ERR1022457.contigs.RAST.CDS.827 or (ERR1022457.contigs.RAST.CDS.826 or ERR1022457.contigs.RAST.CDS.4514) | -
ACCOACL: Acetyl-CoA:carbon-dioxide ligase (ADP-forming) | Acetyl-CoA + Carboxybiotin-carboxyl-carrier protein => Holocarboxylase (biotin covalent bound to Lys residue of apoC) + Malonyl-CoA | cytosol | 6.4.1.2 | (ERR1022457.contigs.RAST.CDS.1189 or ERR1022457.contigs.RAST.CDS.3009) and (ERR1022457.contigs.RAST.CDS.3009 or ERR1022457.contigs.RAST.CDS.1189) | -
POR4: Pyruvate-flavodoxin oxidoreductase (EC 1.2.7.-) | Acetyl-CoA + CO2 + Reduced ferredoxin <=> CoA + Oxidized ferredoxin + H+ + Pyruvate | cytosol | 1.2.7.1 | ERR1022457.contigs.RAST.CDS.3918 | -
POX: pyruvate oxidase | H2O + Pyruvate + Ubiquinone-8 => Acetate + CO2 + Ubiquinol-8 | cytosol | 1.2.2.2 | ERR1022457.contigs.RAST.CDS.693 | -
ACKr: acetate kinase | Acetate + ATP <=> Acetyl phosphate + ADP | cytosol | 2.7.2.1 | ERR1022457.contigs.RAST.CDS.2607 | -
PTAr: phosphotransacetylase | Acetyl-CoA + phosphate <=> Acetyl phosphate + CoA | cytosol | 2.3.1.8 | ERR1022457.contigs.RAST.CDS.2608 | -
LDH_D2: D-lactate dehydrogenase | D-lactate + Ubiquinone-8 => Pyruvate + Ubiquinol-8 | cytosol | 1.1.2.4 | ERR1022457.contigs.RAST.CDS.1496 | -
ME2: Malic Enzyme (NADP) | L-malate + NADP+ => CO2 + NADPH + Pyruvate | cytosol | 1.1.1.40 | ERR1022457.contigs.RAST.CDS.1271 | -
MGSA: Methylglyoxal Synthase | Dihydroxyacetone phosphate => methylglyoxal + phosphate | cytosol | 4.2.3.3 | ERR1022457.contigs.RAST.CDS.1829 | -
LGTHL: Lactoylglutathione Lyase | Reduced glutathione + methylglyoxal => (R)-S-lactoylglutathionate(1-) | cytosol | 4.4.1.5 | ERR1022457.contigs.RAST.CDS.1491 | -